698956.3 (emmamglass/Gardnerella_Pangenome): Transport
Organism: Gardnerella lacydonensis
43 reactions.
The model file names no subsystems; reactions are grouped by the subsystem or pathway that their identifiers have in BiGG, VMH, KEGG or MetaCyc, so a group may be only a fragment of its pathway.

1. 3Mop Reversible Trasport
   3MOP [extracellular] ⇌ 3MOP [cytosol]

2. Squalene-2,3-epoxide endoplamic reticular transport
   Squalene 2,3-oxide [extracellular] ⇌ Squalene 2,3-oxide [cytosol]

3. glycerophoglycerol transport via diffusion (extracellular to periplasm)
   Glycerophosphoglycerol [extracellular] ⇌ Glycerophosphoglycerol [cytosol]

4. calcium (Ca+2) transport out via proton antiport (periplasm), EC 2.A.19.-.-
   H+ [extracellular] + Ca2+ [extracellular] ⇌ Ca2+ [cytosol] + H+ [cytosol]

5. -
   Ubiquinone-8 [extracellular] ⇌ Ubiquinone-8 [cytosol]

6. Intracellular_FADH2_transport
   FADH2 [extracellular] ⇌ FADH2 [cytosol]

7. NADH dehydrogenase (ubiquinone-8 & 3.5 protons)
   10 NADH [cytosol] + 45 H+ [extracellular] + 10 Ubiquinone-8 [extracellular] ⇌ 10 Ubiquinol-8 [cytosol] + 10 NAD [cytosol] + 35 H+ [cytosol]

8. Co(III) Reductase: S. oneidensis
   methymenaquinol 7 [extracellular] + 2 Co3+ [extracellular] ⇌ methylmenaquinone 7 [cytosol] + 2 H+ [cytosol] + 2 Co2+ [cytosol]

9. cobalt (Co+2) transport via diffusion (extracellular to periplasm)
   Co2+ [extracellular] ⇌ Co2+ [cytosol]

10. Tetrathionate Reductase
   Tetrathionate [extracellular] + methymenaquinol 7 [extracellular] ⇌ 2 H2S2O3 [cytosol] + methylmenaquinone 7 [cytosol]

11. Manganese oxide reductase
   Manganese(IV) oxide [extracellular] + 2 H+ [extracellular] + methymenaquinol 7 [extracellular] ⇌ 2 H2O [cytosol] + Mn2+ [cytosol] + methylmenaquinone 7 [cytosol]

12. manganese transport in via proton symport, EC 2.A.55.-.-
   Mn2+ [extracellular] + H+ [extracellular] ⇌ Mn2+ [cytosol] + H+ [cytosol]

13. electrogenic potassium:proton antiport
   2 H+ [extracellular] + K+ [extracellular] ⇌ 2 H+ [cytosol] + K+ [cytosol]

14. O2  Transport, Endoplasmic Reticulum
   O2 [extracellular] ⇌ O2 [cytosol]

15. D-Fructose 6-phosphate transport via proton symport
   D-fructose-6-phosphate [extracellular] + H+ [extracellular] ⇌ H+ [cytosol] + D-fructose-6-phosphate [cytosol]

16. Fructose-6-phosphate transport via phosphate antiport (periplasm)
   2 Phosphate [extracellular] + D-fructose-6-phosphate [extracellular] ⇌ 2 Phosphate [cytosol] + D-fructose-6-phosphate [cytosol]

17. magnesium (Mg+2) transport in/out via proton antiport (periplasm)
   2 H+ [extracellular] + Mg [extracellular] ⇌ 2 H+ [cytosol] + Mg [cytosol]

18. rxn11318
   4MOP [extracellular] ⇌ 4MOP [cytosol]

19. Cotransport of L-histidine and H+
   2 L-Histidine [extracellular] + 2 H+ [extracellular] ⇌ 2 H+ [cytosol] + 2 L-Histidine [cytosol]

20. Transport of dethiobiotin, mitochondrial
   Dethiobiotin [extracellular] ⇌ Dethiobiotin [cytosol]

21. Ferric Iron Updtake (Oxidizing), Plasma Membrane
   O2 [extracellular] + 4 H+ [extracellular] + 4 Fe2+ [extracellular] ⇌ 2 H2O [cytosol] + 4 fe3 [cytosol]

22. sodium proton antiporter (H:NA is 1.5)
   3 H+ [extracellular] + 2 Na+ [extracellular] ⇌ 3 H+ [cytosol] + 2 Na+ [cytosol]

23. Light_rxn_2
   3 ADP [cytosol] + 3 Phosphate [extracellular] + 14 H+ [extracellular] ⇌ 3 H2O [cytosol] + 3 ATP [cytosol] + 11 H+ [cytosol]

24. Mitochondrial thiamine pyrophosphate carrier 1
   TPP [extracellular] ⇌ TPP [cytosol]

25. L-Isoleucine Transport In Via Sodium Symport
   L-Isoleucine [extracellular] + Na+ [extracellular] ⇌ L-Isoleucine [cytosol] + Na+ [cytosol]

26. Cotransport of L-glycine and H+
   2 Glycine [extracellular] + 2 H+ [extracellular] ⇌ 2 Glycine [cytosol] + 2 H+ [cytosol]

27. L-Valine Transport In Via Sodium Symport
   L-Valine [extracellular] + Na+ [extracellular] ⇌ L-Valine [cytosol] + Na+ [cytosol]

28. Cotransport of L-alanine and H+
   2 L-Alanine [extracellular] + 2 H+ [extracellular] ⇌ 2 L-Alanine [cytosol] + 2 H+ [cytosol]

29. L-Lysine Transport Out Via Proton Antiport Reversible
   L-Lysine [extracellular] + H+ [extracellular] ⇌ L-Lysine [cytosol] + H+ [cytosol]

30. Chloride/Proton Antiport
   2 Cl- [extracellular] + H+ [extracellular] ⇌ H+ [cytosol] + 2 Cl- [cytosol]

31. tryptophan uptake
   L-Tryptophan [extracellular] ⇌ L-Tryptophan [cytosol]

32. Cotransport of L-phenylalanine and H+
   2 L-Phenylalanine [extracellular] + 2 H+ [extracellular] ⇌ 2 L-Phenylalanine [cytosol] + 2 H+ [cytosol]

33. Cotransport of L-methionine and H+
   2 L-Methionine [extracellular] + 2 H+ [extracellular] ⇌ 2 L-Methionine [cytosol] + 2 H+ [cytosol]

34. sodium independent glutamine/arginine exchange
   L-Arginine [extracellular] + L-Glutamine [extracellular] ⇌ L-Arginine [cytosol] + L-Glutamine [cytosol]

35. Aspartate:Na+ symporter
   L-Aspartate [extracellular] + Na+ [extracellular] ⇌ L-Aspartate [cytosol] + Na+ [cytosol]

36. L-tyrosine transport via diffusion (extracellular to periplasm)
   L-Tyrosine [extracellular] ⇌ L-Tyrosine [cytosol]

37. Cotransport of L-serine and H+
   2 L-Serine [extracellular] + 2 H+ [extracellular] ⇌ 2 L-Serine [cytosol] + 2 H+ [cytosol]

38. Cotransport of L-cysteine and H+
   2 H+ [extracellular] + 2 L-Cysteine [extracellular] ⇌ 2 H+ [cytosol] + 2 L-Cysteine [cytosol]

39. L-threonine  via sodium symport (periplasm)
   L-Threonine [extracellular] + Na+ [extracellular] ⇌ L-Threonine [cytosol] + Na+ [cytosol]

40. -
   L-Glutamate [extracellular] + L-Proline [extracellular] ⇌ L-Glutamate [cytosol] + L-Proline [cytosol]

41. Asparagine/Na+ symporter
   L-Asparagine [extracellular] + Na+ [extracellular] ⇌ L-Asparagine [cytosol] + Na+ [cytosol]

42. Cotransport of L-leucine and H+
   2 H+ [extracellular] + 2 L-Leucine [extracellular] ⇌ 2 H+ [cytosol] + 2 L-Leucine [cytosol]

43. D-Glucose Transport Via Pep:Pyr Pts
   D-Glucose [extracellular] + Phosphoenolpyruvate [cytosol] → Pyruvate [cytosol] + D-glucose-6-phosphate [cytosol]